Isopentenyl diphosphate biosynthesis via mevalonate pathway in Ornithinibacillus halophilus

Class: Isoprenoid biosynthesis. Proteins placed by automatic annotation (unreviewed entries).

Other members. Genes: SAMN05216225_100397 (A0A1M5E1T7), SAMN05216225_100399 (A0A1M5E213)
